Nicotinate and nicotinamide metabolism - Wielerella bovis
KEGG pathway wbo00760
Organism: Wielerella bovis (Prokaryotes > Bacteria > Betaproteobacteria > Wielerella)
The steps and any description are KEGG's general ones. This genome's genes are matched to them by orthology.
Class: Metabolism > Metabolism of cofactors and vitamins

Reactions
  Nicotinate D-ribonucleotide <=> Deamino-NAD+. ATP + Nicotinate D-ribonucleotide <=> Diphosphate + Deamino-NAD+ (R03005, EC 2.7.7.18). Catalysed by nicotinate-nucleotide adenylyltransferase: nadD (MIS45_10605).
  Deamino-NAD+ => NAD+. ATP + Deamino-NAD+ + Ammonia <=> AMP + Diphosphate + NAD+ (R00189, EC 6.3.1.5). Catalysed by NAD+ synthase: nadE (MIS45_10250).
  Nicotinate D-ribonucleotide <=> Nicotinate. Nicotinate D-ribonucleotide + Diphosphate + ADP + Orthophosphate <=> Nicotinate + 5-Phospho-alpha-D-ribose 1-diphosphate + ATP + H2O + H+ (R01724, EC 6.3.4.21). Catalysed by nicotinate phosphoribosyltransferase: pncB (MIS45_04605).
  Nicotinate D-ribonucleotide => Nicotinate D-ribonucleoside. Nicotinate D-ribonucleotide + H2O <=> Nicotinate D-ribonucleoside + Orthophosphate (R03346, EC 3.1.3.5). Catalysed by 5'/3'-nucleotidase: surE (MIS45_02790).
  Nicotinate D-ribonucleoside <=> Nicotinate. Nicotinate D-ribonucleoside + Orthophosphate <=> Nicotinate + alpha-D-Ribose 1-phosphate + H+ (R02295, EC 2.4.2.1). Catalysed by purine-nucleoside phosphorylase: deoD (MIS45_07155).
  Nicotinamide => Nicotinate. Nicotinamide + H2O <=> Nicotinate + Ammonia (R01268, EC 3.5.1.19). Catalysed by nicotinamidase/pyrazinamidase: MIS45_00280.
  Nicotinamide D-ribonucleotide <=> NAD+. ATP + Nicotinamide D-ribonucleotide <=> Diphosphate + NAD+ (R00137, EC 2.7.7.18). Catalysed by nicotinate-nucleotide adenylyltransferase: nadD.
  NAD+ => NADP+. ATP + NAD+ <=> ADP + NADP+ (R00104, EC 2.7.1.23). Catalysed by NAD+ kinase: MIS45_08865.
  NAD+ <=> NADP+. NADPH + NAD+ + H+ <=> NADP+ + NADH + H+ (R13176, EC 7.1.1.1). Catalysed by proton-translocating NAD(P)+ transhydrogenase subunit alpha: MIS45_05735; proton-translocating NAD(P)+ transhydrogenase subunit beta: pntB (MIS45_05725).
  Nicotinamide D-ribonucleotide => Nicotinate D-ribonucleotide. Nicotinamide D-ribonucleotide + H2O <=> Nicotinate D-ribonucleotide + Ammonia (R02322, EC 3.5.1.42). Catalysed by nicotinamide-nucleotide amidase: pncC (MIS45_08725).
  Nicotinamide D-ribonucleotide => Nicotinamide-beta-riboside. Nicotinamide D-ribonucleotide + H2O <=> Nicotinamide-beta-riboside + Orthophosphate (R02323, EC 3.1.3.5). Catalysed by 5'/3'-nucleotidase: surE.
  Nicotinamide-beta-riboside <=> Nicotinamide. Nicotinamide-beta-riboside + Orthophosphate <=> Nicotinamide + alpha-D-Ribose 1-phosphate (R02294, EC 2.4.2.1). Catalysed by purine-nucleoside phosphorylase: deoD.
